TNFR2 non-canonical NF-kB pathway

Organism: Bos taurus
Source: Reactome R-BTA-5668541; GO: tumor necrosis factor-mediated signaling pathway (GO:0033209)

Inferred computationally, by protein orthology, from the curated human pathway; names of forms and residue numbers follow that pathway's proteins.

References, PMID: 20489699, 21232019, 17047224, 21173796, 19680262, 24432023, 24298274, 22017430

Parent pathway: Cytokine Signaling in Immune system
Sub-pathways:
- TNFs bind their physiological receptors
- TNF receptor superfamily (TNFSF) members mediating non-canonical NF-kB pathway
- NIK-->noncanonical NF-kB signaling

Steps, following the curated links (steps without a link are placed after those that make their inputs):

Reaction 1: TNFA binds TNFR2
TNF(1-233) trimer + TNFRSF1B → TNFA trimer:TNFR2
Compartment: plasma membrane
Where:
  TNF(1-233) trimer = complex of 3 TNF(1-233)
  TNFA trimer:TNFR2 = complex of TNF(1-233) trimer, TNFRSF1B
References, PMID: 20038584, 9247583, 15155767, 8521496
Leads to: step 2

Reaction 2: 2xTNFR2 binds TNFA trimer:TNFR2
TNFA trimer:TNFR2 + 2 TNFRSF1B → TNFA trimer:TNFR2 trimer
Compartment: plasma membrane
Where:
  TNFA trimer:TNFR2 trimer = complex of TNF(1-233) trimer, 3 TNFRSF1B
References, PMID: 21081755
Leads to: step 3

Reaction 3: cIAP1,2:TRAF2:TRAF3:NIK complex binds TNFR2 trimer
TNFA trimer:TNFR2 trimer [plasma membrane] + cIAP1,2:TRAF2:TRAF3:NIK [cytosol] → TNFA:TNFR2 heterotrimer:cIAP1,2:TRAF2:TRAF3:NIK [plasma membrane]
Where:
  cIAP1,2:TRAF2:TRAF3:NIK = complex of TRAF2:cIAP1,2, TRAF3:NIK
  TRAF2:cIAP1,2 = complex of cIAP1,2, TRAF2
  cIAP1,2 = any of BIRC2, BIRC3
  TRAF3:NIK = complex of TRAF3, MAP3K14
  TNFA:TNFR2 heterotrimer:cIAP1,2:TRAF2:TRAF3:NIK = complex of TNFA trimer:TNFR2 trimer, cIAP1,2:TRAF2:TRAF3:NIK
References, PMID: 7639698, 8548810, 25152365, 8069916, 7544915, 19815541, 8702708
Leads to: step 4

Reaction 4: TRAF2 ubiquitinates cIAP1,2 in cIAP1,2:TRAF1:TRAF2:TRAF3:NIK
Non-canonical NF-kB initiating TNFRSF memebers [plasma membrane] + K63polyUb [cytosol] → TNFSF:TNFRSF heterotrimer:K63polyUb-cIAP1,2:TRAF2:TRAF3:NIK [plasma membrane]
Catalyst: Non-canonical NF-kB initiating TNFRSF memebers [plasma membrane], transferase activity (active unit: K63polyUb-cIAP1,2) (EC 2)
Where:
  Non-canonical NF-kB initiating TNFRSF memebers = any of 3xFn14:TWEAK:cIAP1,2:TRAF2:TRAF3:NIK, 3xRANK:RANKL,sRANKL trimer:cIAP1,2:TRAF2:TRAF3:NIK, CD40:CD40L trimer:cIAP1,2:TRAF2:TRAF3:NIK, 3xBAFFR:BAFF trimer:TRAF3:NIK, 3xLTBR:lymphotoxin,TNFSF14 trimer:cIAP1,2:TRAF2:TRAF3:NIK, TNFA:TNFR2 heterotrimer:cIAP1,2:TRAF2:TRAF3:NIK
  3xFn14:TWEAK:cIAP1,2:TRAF2:TRAF3:NIK = complex of cIAP1,2:TRAF2:TRAF3:NIK, 3xFN14:sTWEAK,TWEAK homotrimer
  3xFN14:sTWEAK,TWEAK homotrimer = complex of sTWEAK,TWEAK homotrimers, 3 TNFRSF12A
  sTWEAK,TWEAK homotrimers = any of TWEAK trimer, sTWEAK trimer
  TWEAK trimer = complex of 3 TNFSF12(1-249)
  sTWEAK trimer = complex of 3 TNFSF12(94-249)
  3xRANK:RANKL,sRANKL trimer:cIAP1,2:TRAF2:TRAF3:NIK = complex of 3xRANK:RANKL,sRANKL trimer, cIAP1,2:TRAF2:TRAF3:NIK
  3xRANK:RANKL,sRANKL trimer = complex of 3 TNFRSF11A, RANKL,sRANKL trimer
  RANKL,sRANKL trimer = any of RANKL trimer, sRANKL trimer
  RANKL trimer = complex of 3 TNFSF11(1-317)
  sRANKL trimer = complex of 3 TNFSF11(140-317)
  CD40:CD40L trimer:cIAP1,2:TRAF2:TRAF3:NIK = complex of cIAP1,2:TRAF2:TRAF3:NIK, CD40:CD40L trimer
  CD40:CD40L trimer = complex of CD40LG trimer, CD40 trimer
  CD40LG trimer = complex of 3 LOC112445051 (CD40LG)
  CD40 trimer = complex of 3 CD40-1
  3xBAFFR:BAFF trimer:TRAF3:NIK = complex of 3xBAFFR:BAFF trimer, cIAP1,2:TRAF2:TRAF3:NIK
  3xBAFFR:BAFF trimer = complex of sBAFF trimer, 3 TNFRSF13C
  sBAFF trimer = complex of 3 TNFSF13B
  3xLTBR:lymphotoxin,TNFSF14 trimer:cIAP1,2:TRAF2:TRAF3:NIK = complex of cIAP1,2:TRAF2:TRAF3:NIK, 3xLTBR:lymphotoxin,TNFSF14 trimer
  3xLTBR:lymphotoxin,TNFSF14 trimer = complex of LTBR:lymphotoxin,TNFSF14 trimer, 2 LTBR
  LTBR:lymphotoxin,TNFSF14 trimer = complex of LTBR, LTBR ligands
  LTBR ligands = any of TNFSF14 trimer, LTA1B2,LTA2B1
  TNFSF14 trimer = complex of 3 TNFSF14
  LTA1B2,LTA2B1 = any of LTA1B2, LTA2B1
  LTA1B2 = complex of LTA, 2 LTB
  LTA2B1 = complex of 2 LTA, LTB
  TNFSF:TNFRSF heterotrimer:K63polyUb-cIAP1,2:TRAF2:TRAF3:NIK = complex of TRAF1:TRAF2:K63polyUb-cIAP1,2, TNFRSF:TNFSF trimers, TRAF3:NIK
  TRAF1:TRAF2:K63polyUb-cIAP1,2 = complex of K63polyUb-cIAP1,2, TRAF2
  K63polyUb-cIAP1,2 = any of K63polyUb-BIRC2, K63polyUb-BIRC3
  K63polyUb-BIRC2: with ubiquitinylated lysine
  K63polyUb-BIRC3: with ubiquitinylated lysine
  TNFRSF:TNFSF trimers = any of 3xBAFFR:BAFF trimer, 3xFN14:sTWEAK,TWEAK homotrimer, 3xLTBR:lymphotoxin,TNFSF14 trimer, 3xRANK:RANKL,sRANKL trimer, CD40:CD40L trimer, TNFA trimer:TNFR2 trimer
References, PMID: 18997792, 18635759, 18997794, 19008929
Leads to: step 5

Reaction 5: K63polyUb-cIAP1,2 ubiquitinates TRAF3
K48polyUb [cytosol] + TNFSF:TNFRSF heterotrimer:K63polyUb-cIAP1,2:TRAF2:TRAF3:NIK [plasma membrane] → TNFSF:TNFRSF heterotrimer:TRAF2:K63polyUb-cIAP1,2:K48polyUb-TRAF3:NIK [plasma membrane]
Catalyst: TNFSF:TNFRSF heterotrimer:K63polyUb-cIAP1,2:TRAF2:TRAF3:NIK [plasma membrane], ubiquitin-protein transferase activity (active unit: K63polyUb-cIAP1,2) (EC 6.3.2.19)
Where:
  TNFSF:TNFRSF heterotrimer:TRAF2:K63polyUb-cIAP1,2:K48polyUb-TRAF3:NIK = complex of K48polyUb-TRAF3:NIK, TRAF1:TRAF2:K63polyUb-cIAP1,2, TNFRSF:TNFSF trimers
  K48polyUb-TRAF3:NIK = complex of MAP3K14, K48polyUb-TRAF3
  K48polyUb-TRAF3: with ubiquitinylated lysine
References, PMID: 18997792, 18635759, 18997794
Leads to: step 6

Reaction 6: Protesomal degradation of K48polyUb-TRAF3
TNFSF:TNFRSF heterotrimer:TRAF2:K63polyUb-cIAP1,2:K48polyUb-TRAF3:NIK [plasma membrane] → MAP3K14 [cytosol] + TRAF1:TRAF2:K63polyUb-cIAP1,2 [cytosol] + TNFRSF:TNFSF trimers [plasma membrane]
Catalyst: 26S proteasome [cytosol], endopeptidase activity
Where:
  26S proteasome = complex of 20S core particle, 19S regulatory particle
  20S core particle = complex of 2 b20S CP outer ring, 2 20S CP inner ring
  b20S CP outer ring = complex of bPSMA3, bPSMA6, bPSMA1, bPSMA4, bPSMA7, bPSMA2, bPSMA5
  20S CP inner ring = complex of PSMB7(44-277), bPSMB6, bPSMB5, bPSMB2, bPSMB3, bPSMB4, PSMB1(29-241)
  19S regulatory particle = complex of 19S RP base, 19S RP lid
  19S RP base = complex of PSMD1, bADRM1, PSMC3:PSMC6, PSMC2:PSMC1:PSMD2, bPSMC4:bPSMC5
  PSMC3:PSMC6 = complex of PSMC3, PSMC6
  PSMC2:PSMC1:PSMD2 = complex of PSMC2:PSMC1, bPSMD2
  PSMC2:PSMC1 = complex of PSMC2, PSMC1
  bPSMC4:bPSMC5 = complex of bPSMC4, bPSMC5
  19S RP lid = complex of PSMD8, 19S RP lid particle 2
  19S RP lid particle 2 = complex of 19S RP Lid Module 1, 19S RP lid particle 3
  19S RP Lid Module 1 = complex of bPSMD11, PSMD7:PSMD12:PSMD13:PSMD14
  PSMD7:PSMD12:PSMD13:PSMD14 = complex of bPSMD14, PSMD7, bPSMD13, bPSMD12
  19S RP lid particle 3 = complex of PSMD6, Ghost homologue of SEM1, bPSMD3
References, PMID: 22963717, 18997794, 15084608
Leads on, in another pathway, to: Activation of NIK (in Dectin-1 mediated noncanonical NF-kB signaling); NIK autophosphorylates on T559 (in NIK-->noncanonical NF-kB signaling)

Reaction 7: TRAF3:NIK binds TRAF2:cIAP1/2
TRAF2:cIAP1,2 + TRAF3:NIK → cIAP1,2:TRAF2:TRAF3:NIK
Compartment: cytosol
References, PMID: 11907583, 8548810, 18997792, 21173796, 8943045, 18997794, 15084608
Leads to: step 8

Reaction 8: cIAP1,2 ubiquitinates NIK in cIAP1,2:TRAF2::TRAF3:NIK
K48polyUb + cIAP1,2:TRAF2:TRAF3:NIK → TRAF3 + K48polyUb-NIK (MAP3K14) + TRAF2:cIAP1,2
Compartment: cytosol
Catalyst: cIAP1,2:TRAF2:TRAF3:NIK, ubiquitin-protein transferase activity (active unit: cIAP1,2) (EC 6.3.2.19)
Inhibited by: TNFSF:TNFRSF heterotrimer:K63polyUb-cIAP1,2:TRAF2:TRAF3:NIK [plasma membrane]
Where:
  K48polyUb-NIK (MAP3K14): with ubiquitinylated lysine
References, PMID: 8548810, 10797013, 18997794
Leads to: step 9

Reaction 9: 26Sproteasome degrades K48polyUb-NIK
Inputs: K48polyUb-NIK (MAP3K14)
Compartment: cytosol
Catalyst: 26S proteasome, endopeptidase activity
References, PMID: 10797013, 18997794

Reaction 10: TNF-alpha inhibitors bind to TNF(1-233) trimer
TNF-alpha inhibitors [extracellular region] + TNF(1-233) trimer [plasma membrane] → TNF-alpha inhibitors:TNF(1-233) trimer [plasma membrane]
Where:
  TNF-alpha inhibitors = any of adalimumab (SFA), certolizumab pegol (6774), etanercept (6789), golimumab (6776), infliximab (HTINT)
  TNF-alpha inhibitors:TNF(1-233) trimer = complex of TNF-alpha inhibitors, TNF(1-233) trimer
References, PMID: 17636564, 15370396, 22649027, 21091114
Follows, from another pathway: TNF-α is cleaved by ADAM17 (TACE) (in TNF signaling)

Members (sub-pathways included) (83): 6774, 6776, 6789, A0A3Q1M9X1, ADRM1, BIRC2, BIRC3, CD27, CD40, CD40LG, CD70, CHUK, EDA, EDAR, EDARADD, HTINT, LTA, LTB, LTBR, MAP3K14, NFKB2, PSMA1, PSMA2, PSMA3, PSMA4, PSMA5, PSMA6, PSMA7, PSMB1, PSMB2, PSMB3, PSMB4, PSMB5, PSMB6, PSMB7, PSMC1, PSMC2, PSMC3, PSMC4, PSMC5, PSMC6, PSMD1, PSMD11, PSMD12, PSMD13, PSMD14, PSMD2, PSMD3, PSMD6, PSMD7, PSMD8, RELB, RPS27A, SFA, TNF, TNFRSF11A, TNFRSF11B, TNFRSF12A, TNFRSF13B, TNFRSF13C, TNFRSF17, TNFRSF1A, TNFRSF1B, TNFRSF25, TNFRSF4, TNFRSF6B, TNFRSF8, TNFRSF9, TNFSF11, TNFSF12, TNFSF13, TNFSF13B, TNFSF14, TNFSF15, TNFSF18, TNFSF4, TNFSF8, TNFSF9, TRAF2, TRAF3, UBA52, UBB, UBC